One subsystem of EMBL GEMs Streptomyces puniciscabiei TW1S1, a genome-scale metabolic model of Streptomyces puniciscabiei TW1S1: 8 reactions and 11 genes.
The model file names no subsystems; reactions are grouped by the subsystem or pathway that their identifiers have in BiGG, VMH, KEGG or MetaCyc, so a group may be only a fragment of its pathway.

reaction | equation | compartment | EC | gene rule | PMID
Alanine racemase | L-Alanine ⇌ D-Alanine | cytosol | 5.1.1.1 | WP_069779195.1 | -
L-alanine transaminase | 2-Oxoglutarate + L-Alanine ⇌ L-Glutamate + Pyruvate | cytosol | 2.6.1.2 | WP_069777979.1 or WP_069778866.1 or WP_069779410.1 | -
Aspartate transaminase | 2-Oxoglutarate + L-Aspartate ⇌ L-Glutamate + Oxaloacetate | cytosol | 2.6.1.1 | WP_069777979.1 or WP_069779410.1 or WP_069779905.1 or WP_069781603.1 or WP_069783635.1 | -
E L-alanine-alpha-keto acid aminotransferase | L-Alanine + Oxaloacetate ⇌ L-Aspartate + Pyruvate | cytosol | 2.6.1.12 | WP_069781603.1 | -
Asparagine synthase (glutamine-hydrolysing) | L-Aspartate + ATP + L-Glutamine + H2O → AMP + L-Asparagine + L-Glutamate + H+ + Diphosphate | cytosol | 6.3.5.4 | WP_069782725.1 | -
L-asparaginase | L-Asparagine + H2O → L-Aspartate + Ammonium | cytosol | 3.5.1.38 | WP_069782311.1 | -
L-aspartate oxidase | L-Aspartate + H2O + O2 → Hydrogen peroxide + Ammonium + Oxaloacetate | cytosol | 1.4.3.2 | WP_069779463.1 | -
L-aspartase | L-Aspartate → Fumarate + Ammonium | cytosol | 4.3.1.1 | WP_069782650.1 | -

Subsystem: Alanine and Aspartate Metabolism